MapMan bin: Photosynthesis > photorespiration > hydroxypyruvate reductase activities > non-peroxisomal hydroxypyruvate reductase (HPR)
Species: Secale cereale
Database: MapMan bin assignment (PLAZA 5.0)
Identifier: 1.3.6.2
Parent bin: Photosynthesis > photorespiration > hydroxypyruvate reductase activities

Genes assigned to this bin (10):
GWHGASIY014463, GWHGASIY029765, GWHGASIY029767, GWHGASIY036427, GWHGASIY041741, GWHGASIY041775, GWHGASIY041776, GWHGASIY041777, GWHGASIY041783, GWHGASIY041784
